Organism: Malus domestica
Source: MapMan bin assignment (PLAZA 5.0)

Genes assigned to this bin (2):
- MD10G1021300
- MD05G1020200

MapMan bin: External stimuli response > gravity > sensing and signalling > regulatory protein factor (RLD)
Identifier: 26.3.1.3
Parent bin: External stimuli response > gravity > sensing and signalling
